Organism: Trichuris muris. Proteins placed by automatic annotation (unreviewed entries).

Sub-pathway: sn-glycerol 3-phosphate from glycerol
Step 1 of 1: glycerol kinase (EC 2.7.1.30). Genes: A0A5S6QH81
  glycerol + ATP = sn-glycerol 3-phosphate + ADP + H(+) [RHEA:21644]

Pathway: glycerol degradation via glycerol kinase pathway (polyol metabolism) in Trichuris muris.
